Pathway: Folate transport and metabolism - Formicincola oecophyllae
KEGG pathway swf04981
Organism: Formicincola oecophyllae (Prokaryotes > Bacteria > Alphaproteobacteria > Formicincola)
Genes are placed on KEGG's reference pathway by orthology. The organism may not use every step.
Class: Organismal Systems > Digestive system

Genes
  E3E12_01305: 5-formyltetrahydrofolate cyclo-ligase [K01934; EC 6.3.3.2]
  E3E12_07260: serine hydroxymethyltransferase [K00600; EC 2.1.2.1]
